Entner-Doudoroff pathway in Vreelandella subterranea

Class: Carbohydrate metabolism. Proteins placed by automatic annotation (unreviewed entries).

Member: phosphogluconate dehydratase (EC 4.2.1.12). Genes: edd (SAMN04487958_11134, A0A1H9VWQ5)
  6-phospho-D-gluconate = 2-dehydro-3-deoxy-6-phospho-D-gluconate + H2O [RHEA:17277]
